Organism: Burkholderia pseudomallei K96243. Proteins placed by automatic annotation (unreviewed entries).

Member: 3-hydroxyacyl-CoA dehydrogenase (EC 1.1.1.35). Genes: BPSL1424 (Q63V20), BPSL0649 (Q63X88), BPSL0419 (Q63XX1), BPSL0063 (Q63YX7)
  a (3S)-3-hydroxyacyl-CoA + NAD(+) = a 3-oxoacyl-CoA + NADH + H(+) [RHEA:22432]

Pathway: fatty acid beta-oxidation (lipid metabolism) in Burkholderia pseudomallei K96243.
